Organism: Glaciihabitans tibetensis. Proteins placed by automatic annotation (unreviewed entries).

Sub-pathway: (S)-allantoin from urate
Step 1 of 3: factor independent urate hydroxylase (EC 1.7.3.3). Genes: B0I08_103278 (A0A2T0VFY0)
  urate + O2 + H2O = 5-hydroxyisourate + H2O2 [RHEA:21368]

Pathway: urate degradation (purine metabolism) in Glaciihabitans tibetensis.
